L-methionine biosynthesis via salvage pathway in Carlito syrichta

Class: Amino-acid biosynthesis. Proteins placed by automatic annotation (unreviewed entries).

Sub-pathway: S-methyl-5-thio-alpha-D-ribose 1-phosphate from S-methyl-5'-thioadenosine (phosphorylase route)
Step 1 of 1: S-methyl-5'-thioadenosine phosphorylase (EC 2.4.2.28). Genes: LOC103259940 (A0A3Q0DX45)
  S-methyl-5'-thioadenosine + phosphate = 5-(methylsulfanyl)-alpha-D-ribose 1-phosphate + adenine [RHEA:11852]

Sub-pathway: L-methionine from S-methyl-5-thio-alpha-D-ribose 1-phosphate
Step 3 of 6: acireductone synthase (EC 3.1.3.77). Genes: ENOPH1 (A0A1U7TBP3)
  5-methylsulfanyl-2,3-dioxopentyl phosphate + H2O = 1,2-dihydroxy-5-(methylsulfanyl)pent-1-en-3-one + phosphate [RHEA:21700]
Step 5 of 6: acireductone dioxygenase (Ni(2+)-requiring) (EC 1.13.11.53); acireductone dioxygenase (Fe(2+)-requiring) (EC 1.13.11.54). Genes: ADI1 (A0A1U7TPX8)
  1,2-dihydroxy-5-(methylsulfanyl)pent-1-en-3-one + O2 = 3-(methylsulfanyl)propanoate + CO + formate + 2 H(+) [RHEA:14161]
  1,2-dihydroxy-5-(methylsulfanyl)pent-1-en-3-one + O2 = 4-methylsulfanyl-2-oxobutanoate + formate + 2 H(+) [RHEA:24504]
